Galactose metabolism in Yoonia litorea

Class: Carbohydrate metabolism. Proteins placed by automatic annotation (unreviewed entries).

Member: UDP-glucose 4-epimerase (EC 5.1.3.2). Genes: SAMN05444714_2552 (A0A1I6MX32)
  UDP-alpha-D-glucose = UDP-alpha-D-galactose [RHEA:22168]
